One subsystem of 1968889.3 (emmamglass/ProbioticsAndWomensHealth), a genome-scale metabolic model of Streptococcus downii: 5 reactions and 9 genes.
The model file names no subsystems; reactions are grouped by the subsystem or pathway that their identifiers have in BiGG, VMH, KEGG or MetaCyc, so a group may be only a fragment of its pathway.
Identifiers like pstg:E8M01_18255 are KEGG genes, often of other species, which seem to stand in for this genome's matching genes.

1. vanillin:NAD oxidoreductase, EC 1.2.1.67
   Vanillin + H2O + NAD <-> Vanillate + NADH + 2 H+  (cytosol)
   Genes: pstg:E8M01_18255 or phr:C6569_00880

2. 4-Nitrophenylphosphatase, EC 3.1.3.1, 3.1.3.2, 3.1.3.41
   4-Nitrophenyl phosphate + H2O <-> PNP + Phosphate  (cytosol)
   Genes: brs:S23_45840 or stv:V470_03285

3. Benzoyl phosphate phosphohydrolase, EC 3.6.1.7
   Benzoyl phosphate + H2O -> Benzoate + Phosphate + H+  (cytosol)
   Genes: strn:SNAG_0321

4. Acylamide aminohydrolase, EC 3.5.1.4
   Benzamide + H2O -> NH3 + Benzoate  (cytosol)
   Genes: lagg:B0E33_10030 or fbt:D770_25305 or vei:Veis_0353

5. (S)-2-Hydroxy-2-Phenylacetate:Acceptor 2-Oxidoreductase, EC 1.1.99.31
   (S)-Mandelate + FMN <-> Benzoylformate + FMNH2  (cytosol)
   Genes: bhm:D558_0941

Subsystem: Aminobenzoate degradation